Organism: Corymbia citriodora

Inferred computationally, by protein orthology, from the curated rice pathway; names of forms and residue numbers follow that pathway's proteins.

Steps, following the curated links (steps without a link are placed after those that make their inputs):

Reaction 1: ornithine carbamoyltransferase
L-Cit + Pi -> L-Orn + CAP
Compartment: cytosol
Catalyst: gene-BT93_L4562, ornithine carbamoyltransferase activity (EC 2.1.3.3)
Where:
  L-Cit = L-citrulline zwitterion
  L-Orn = L-ornithinium(1+)
  CAP = carbamoyl phosphate(2-)
Follows, from another pathway: Synthesis of L-Ornithine catalyzed by acetyltransferase; Synthesis of L-Ornithine catalyzed by deacetylase; arginase
Followed by: step 2
Leads on, in another pathway, to: ornithine aminotransferase (L-glutamate-5-semialdehyde to L-ornithine)

Reaction 2: ornithine aminotransferase
L-Orn + 2OG -> L-Glu5S + L-Glu
Compartment: cytosol
Catalyst: gene-BT93_D0219, L-ornithine transaminase activity (EC 2.6.1.13)
Where:
  2OG = 2-oxoglutarate(2-)
  L-Glu5S = L-glutamic 5-semialdehyde zwitterion
  L-Glu = L-glutamate(1-)
Follows, from another pathway: arginase
Followed by: step 1
Leads on, in another pathway, to: ornithine carbamoyltransferase (L-ornithine to L-citrulline)

Reaction 3: pyrroline-5-carboxylate reductase
1PYR-5COOH + NAD(P)H + H+ -> L-Pro + NAD(P)+
Compartment: cytosol
Catalyst: gene-BT93_K1105, pyrroline-5-carboxylate reductase activity (EC 1.5.1.2)
Where:
  1PYR-5COOH = (S)-1-pyrroline-5-carboxylate
  NAD(P)H = any of NADH, NADPH
  L-Pro = L-proline zwitterion
  NAD(P)+ = any of NAD+, NADP+

Participating genes (3): gene-BT93_D0219, gene-BT93_K1105, gene-BT93_L4562

These steps make up the pathway: Proline biosynthesis V (from arginine)
Plant Reactome R-CCI-1119318; GO: L-proline biosynthetic process (GO:0055129)

Part of: Amino acid biosynthesis